MapMan bin: Multi-process regulation > Rop-GTPase regulatory system > ROP GTPase effector activities > GTPase effector (RIP)
Species: Schrenkiella parvula
Database: MapMan bin assignment (PLAZA 5.0)
Identifier: 27.4.5.1
Parent bin: Multi-process regulation > Rop-GTPase regulatory system > ROP GTPase effector activities

Genes assigned to this bin (5):
Sp1g13110, Sp1g15260, Sp4g19400, Sp5g09000, Sp6g21840
